AGORA2 Ruminococcus bromii ERR2221220: Transport, extracellular
Organism: Ruminococcus bromii ERR2221220
86 reactions and 48 genes.

- 2-methylbutyrate [extracellular space] + H+ [extracellular space] ⇌ 2-methylbutyrate [cytosol] + H+ [cytosol]. 2-methylbutyrate transport via proton symport, no gene assigned.
- 4-Aminobenzoate [extracellular space] + H+ [extracellular space] → 4-Aminobenzoate [cytosol] + H+ [cytosol]. 4-aminobenzoic acid transport via proton symport, no gene assigned.
- Acetaldehyde [extracellular space] ⇌ Acetaldehyde [cytosol]. Acetaldehyde Reversible Transport, no gene assigned. MetaNetX MNXR95212.
- N-acetyl-D-glucosamine [extracellular space] + Phosphoenolpyruvate [cytosol] → N-acetyl-D-glucosamine 6-phosphate(2-) [cytosol] + Pyruvate [cytosol]. N-Acetyl-D-glucosamine transport via PEP:Pyr PTS (EC 2.7.1.69), encoded by ERR2221220.contigs.RAST.CDS.861 and unknown gene and ERR2221220.contigs.RAST.CDS.862 and unknown gene. MetaNetX MNXR81468.
- H+ [extracellular space] + Pyruvate [extracellular space] ⇌ H+ [cytosol] + Pyruvate [cytosol]. Transport of Pyruvate Reversible via Proton Symport, no gene assigned.
- Acetate [extracellular space] ⇌ Acetate [cytosol]. acetate transporter, no gene assigned.
- Adenosylcobalamin [extracellular space] + ATP [cytosol] + H2O [cytosol] → Adenosylcobalamin [cytosol] + ADP [cytosol] + H+ [cytosol] + phosphate [cytosol]. Adenosylcobalamin transport via ABC system, no gene assigned. MetaNetX MNXR79875.
- Arbutin [extracellular space] + Phosphoenolpyruvate [cytosol] → Arbutin 6-phosphate [cytosol] + Pyruvate [cytosol]. arbutin transport via PEP:Pyr PTS, encoded by ERR2221220.contigs.RAST.CDS.861 and unknown genes and ERR2221220.contigs.RAST.CDS.862 and unknown gene. MetaNetX MNXR27756.
- L-arabinose [extracellular space] + ATP [cytosol] + H2O [cytosol] → ADP [cytosol] + L-arabinose [cytosol] + H+ [cytosol] + phosphate [cytosol]. L-arabinose transport via ABC system (EC 3.6.3.17), encoded by (ERR2221220.contigs.RAST.CDS.1823 and ERR2221220.contigs.RAST.CDS.1821 and ERR2221220.contigs.RAST.CDS.1822) or ERR2221220.contigs.RAST.CDS.1397. MetaNetX MNXR774.
- ATP [cytosol] + Biotin [extracellular space] + H2O [cytosol] → ADP [cytosol] + Biotin [cytosol] + H+ [cytosol] + phosphate [cytosol]. Biotin transport via ABC system, encoded by ERR2221220.contigs.RAST.CDS.1570. MetaNetX MNXR27598.
- calcium(2+) [extracellular space] + H+ [cytosol] → calcium(2+) [cytosol] + H+ [extracellular space]. Calcium transport via proton antiport, irreversible, no gene assigned. MetaNetX MNXR1036.
- ATP [cytosol] + Cadmium [cytosol] + H2O [cytosol] → ADP [cytosol] + Cadmium [extracellular space] + H+ [cytosol] + phosphate [cytosol]. cadmium transport out via ABC system (EC 3.6.3.3, 3.6.3.46), encoded by ERR2221220.contigs.RAST.CDS.1933 or ERR2221220.contigs.RAST.CDS.680 or ERR2221220.contigs.RAST.CDS.1129. MetaNetX MNXR19981.
- CO2 [extracellular space] ⇌ CO2 [cytosol]. CO2 Transporter via Diffusion, no gene assigned. MetaNetX MNXR96810.
- Co2+ [cytosol] ⇌ Co2+ [extracellular space]. cobalt transport in/out via permease (no H+), no gene assigned. MetaNetX MNXR82021.
- chromate [cytosol] + H+ [extracellular space] ⇌ chromate [extracellular space] + H+ [cytosol]. chromate transport out via proton antiport, encoded by ERR2221220.contigs.RAST.CDS.498 or ERR2221220.contigs.RAST.CDS.497. MetaNetX MNXR79905.
- L-cysteine [extracellular space] + H+ [extracellular space] ⇌ L-cysteine [cytosol] + H+ [cytosol]. L-cysteine reversible transport via proton symport, no gene assigned.
- meso-2,6-Diaminoheptanedioate [extracellular space] + ATP [cytosol] + H2O [cytosol] → meso-2,6-Diaminoheptanedioate [cytosol] + ADP [cytosol] + H+ [cytosol] + phosphate [cytosol]. M-diaminopimelic acid ABC transport, no gene assigned. MetaNetX MNXR1433.
- ATP [cytosol] + Dextrin [extracellular space] + H2O [cytosol] → ADP [cytosol] + Dextrin [cytosol] + H+ [cytosol] + phosphate [cytosol]. Dextrin uptake via ABC transporter, no gene assigned.
- Ethanol [extracellular space] + H+ [extracellular space] ⇌ Ethanol [cytosol] + H+ [cytosol]. ethanol reversible transport via proton symport, no gene assigned.
- ATP [cytosol] + Fe2+ [extracellular space] + H2O [cytosol] → ADP [cytosol] + Fe2+ [cytosol] + H+ [cytosol] + phosphate [cytosol]. iron (II) transport via ABC system, encoded by ERR2221220.contigs.RAST.CDS.427 or ERR2221220.contigs.RAST.CDS.2136. MetaNetX MNXR2211.
- ATP [cytosol] + Fe3+ [extracellular space] + H2O [cytosol] → ADP [cytosol] + Fe3+ [cytosol] + H+ [cytosol] + phosphate [cytosol]. iron (III) transport via ABC system (EC 3.6.3.30), no gene assigned. MetaNetX MNXR2227.
- Folate [extracellular space] + H+ [extracellular space] ⇌ Folate [cytosol] + H+ [cytosol]. Folate Transport via Proton Symport, no gene assigned. MetaNetX MNXR99612.
- Formate [extracellular space] + H+ [extracellular space] ⇌ Formate [cytosol] + H+ [cytosol]. formate transport in via proton symport, encoded by ERR2221220.contigs.RAST.CDS.435. MetaNetX MNXR2278.
- D-Fructose [extracellular space] + Phosphoenolpyruvate [cytosol] → D-Fructose 1-phosphate [cytosol] + Pyruvate [cytosol]. D-fructose transport via PEP:Pyr PTS, encoded by ERR2221220.contigs.RAST.CDS.863 and ERR2221220.contigs.RAST.CDS.862 and ERR2221220.contigs.RAST.CDS.863 and ERR2221220.contigs.RAST.CDS.861 and ERR2221220.contigs.RAST.CDS.863. MetaNetX MNXR82881.
- Fumarate [extracellular space] + H+ [extracellular space] → Fumarate [cytosol] + H+ [cytosol]. fumarate irreversible transport via symport, no gene assigned.
- galactitol [extracellular space] + Phosphoenolpyruvate [cytosol] → Galactitol 1-phosphate [cytosol] + Pyruvate [cytosol]. Galactitol transport via PEP:Pyr PTS, encoded by unknown gene and ERR2221220.contigs.RAST.CDS.862 and unknown genes and ERR2221220.contigs.RAST.CDS.861. MetaNetX MNXR2532.
- D-Glucosamine [extracellular space] + Phosphoenolpyruvate [cytosol] → D-Glucosamine 6-phosphate [cytosol] + Pyruvate [cytosol]. D-glucosamine transport via PEP:Pyr PTS, encoded by ERR2221220.contigs.RAST.CDS.862 and ERR2221220.contigs.RAST.CDS.861. MetaNetX MNXR2545.
- glycolaldehyde [extracellular space] ⇌ glycolaldehyde [cytosol]. Glycoaldehydye reversible transport, no gene assigned. MetaNetX MNXR2566.
- ATP [cytosol] + D-glucose [extracellular space] + H2O [cytosol] → ADP [cytosol] + D-glucose [cytosol] + H+ [cytosol] + phosphate [cytosol]. D-glucose transport via ABC system (EC 3.6.3.17), encoded by (ERR2221220.contigs.RAST.CDS.1822 and ERR2221220.contigs.RAST.CDS.1821 and ERR2221220.contigs.RAST.CDS.1823) or ERR2221220.contigs.RAST.CDS.1397. MetaNetX MNXR93922.
- D-glucose [extracellular space] + Phosphoenolpyruvate [cytosol] → D-Glucose 6-phosphate [cytosol] + Pyruvate [cytosol]. D-glucose transport via PEP:Pyr PTS, encoded by unknown gene and ERR2221220.contigs.RAST.CDS.862 and unknown gene and ERR2221220.contigs.RAST.CDS.861 and unknown gene. MetaNetX MNXR93928.
- L-glutamate [extracellular space] + H+ [extracellular space] ⇌ L-glutamate [cytosol] + H+ [cytosol]. L-glutamate transport via proton symport, reversible, no gene assigned. MetaNetX MNXR31615.
- Oxidized glutathione [extracellular space] → Oxidized glutathione [cytosol]. oxidized glutathione irreversible uniport, no gene assigned. MetaNetX MNXR2827.
- H2O [extracellular space] ⇌ H2O [cytosol]. H2O Transport via Diffusion, no gene assigned. MetaNetX MNXR98641.
- Hydrogen [cytosol] ⇌ Hydrogen [extracellular space]. hydrogen transport, no gene assigned. MetaNetX MNXR69200.
- ATP [cytosol] + H2O [cytosol] + Bicarbonate [extracellular space] → ADP [cytosol] + H+ [cytosol] + Bicarbonate [cytosol] + phosphate [cytosol]. Bicarbonate ABC transporter, no gene assigned.
- ATP [cytosol] + H2O [cytosol] + Protoheme [extracellular space] → ADP [cytosol] + H+ [cytosol] + Protoheme [cytosol] + phosphate [cytosol]. Heme transport via ABC system (EC 3.6.3.41), no gene assigned. MetaNetX MNXR76153.
- ATP [cytosol] + H2O [cytosol] + Hg2+ [cytosol] → ADP [cytosol] + H+ [cytosol] + Hg2+ [extracellular space] + phosphate [cytosol]. Mercury (Hg+2) ABC transporter, encoded by ERR2221220.contigs.RAST.CDS.1129 or ERR2221220.contigs.RAST.CDS.680 or ERR2221220.contigs.RAST.CDS.1933. MetaNetX MNXR2956.
- Hypoxanthine [extracellular space] ⇌ Hypoxanthine [cytosol]. Hypoxanthine Transport, encoded by ERR2221220.contigs.RAST.CDS.1118. MetaNetX MNXR100749.
- H+ [extracellular space] + L-lactate [extracellular space] ⇌ H+ [cytosol] + L-lactate [cytosol]. L-Lactate Reversible Transport via Proton Symport, no gene assigned. MetaNetX MNXR101277.
- ATP [cytosol] + H2O [cytosol] + Maltohexaose [extracellular space] → ADP [cytosol] + H+ [cytosol] + Maltohexaose [cytosol] + phosphate [cytosol]. maltohexaose transport via ABC system, encoded by ERR2221220.contigs.RAST.CDS.600 or ERR2221220.contigs.RAST.CDS.599 or ERR2221220.contigs.RAST.CDS.601. MetaNetX MNXR55687.
- ATP [cytosol] + H2O [cytosol] + maltotriose [extracellular space] → ADP [cytosol] + H+ [cytosol] + maltotriose [cytosol] + phosphate [cytosol]. Maltotriose transport via ABC system (EC 3.6.3), encoded by ERR2221220.contigs.RAST.CDS.601 and ERR2221220.contigs.RAST.CDS.599 and ERR2221220.contigs.RAST.CDS.600 and unknown gene. MetaNetX MNXR55689.
- ATP [cytosol] + H2O [cytosol] + Maltose [extracellular space] → ADP [cytosol] + H+ [cytosol] + Maltose [cytosol] + phosphate [cytosol]. maltose transport via ABC system (EC 3.6.3.19), encoded by (ERR2221220.contigs.RAST.CDS.1822 and ERR2221220.contigs.RAST.CDS.1821 and ERR2221220.contigs.RAST.CDS.1823) or ERR2221220.contigs.RAST.CDS.1397 or (ERR2221220.contigs.RAST.CDS.601 and ERR2221220.contigs.RAST.CDS.600 and ERR2221220.contigs.RAST.CDS.599). MetaNetX MNXR3403.
- Maltose [extracellular space] + Phosphoenolpyruvate [cytosol] → Maltose 6-phosphate [cytosol] + Pyruvate [cytosol]. maltose transport via PEP:Pyr PTS, encoded by unknown gene and ERR2221220.contigs.RAST.CDS.861 and ERR2221220.contigs.RAST.CDS.862 and unknown gene. MetaNetX MNXR3404.
- D-Mannose [extracellular space] + Phosphoenolpyruvate [cytosol] → D-Mannose 6-phosphate [cytosol] + Pyruvate [cytosol]. D-mannose transport via PEP:Pyr PTS, encoded by ERR2221220.contigs.RAST.CDS.861 and unknown genes and ERR2221220.contigs.RAST.CDS.862 and unknown gene. MetaNetX MNXR3429.
- H+ [extracellular space] + Melibiose [extracellular space] ⇌ H+ [cytosol] + Melibiose [cytosol]. Melibiose transport in via symport, reversible, encoded by ERR2221220.contigs.RAST.CDS.242. MetaNetX MNXR3479.
- H+ [extracellular space] + L-methionine [extracellular space] ⇌ H+ [cytosol] + L-methionine [cytosol]. L-methionine reversible transport via proton symport, no gene assigned.
- ATP [cytosol] + H2O [cytosol] + magnesium [extracellular space] → ADP [cytosol] + H+ [cytosol] + magnesium [cytosol] + phosphate [cytosol]. magnesium transport via ABC system (EC 3.6.3.2), no gene assigned. MetaNetX MNXR3513.
- Menaquinone 7 [extracellular space] → Menaquinone 7 [cytosol]. Menaquinone secretion (menaquinone 7), no gene assigned. MetaNetX MNXR80882.
- D-Mannitol [extracellular space] + Phosphoenolpyruvate [cytosol] → D-Mannitol 1-phosphate [cytosol] + Pyruvate [cytosol]. mannitol transport via PEP:Pyr PTS, encoded by ERR2221220.contigs.RAST.CDS.861 and unknown genes and ERR2221220.contigs.RAST.CDS.862. MetaNetX MNXR38088.
- H+ [extracellular space] + Mn2+ [extracellular space] → H+ [cytosol] + Mn2+ [cytosol]. manganese transport in via proton symport, no gene assigned. MetaNetX MNXR69476.
- H+ [extracellular space] + Sodium [cytosol] ⇌ H+ [cytosol] + Sodium [extracellular space]. Sodium Proton Antiporter (H:Na Is 1:1), encoded by ERR2221220.contigs.RAST.CDS.1427 or (ERR2221220.contigs.RAST.CDS.1427 and unknown gene). MetaNetX MNXR101803.
- Ammonium [extracellular space] ⇌ Ammonium [cytosol]. Transport of Ammonium ion (EC 3.2.1.18), no gene assigned. MetaNetX MNXR82602.
- O2 [extracellular space] → O2 [cytosol]. O2 transport in via diffusion, no gene assigned.
- ATP [cytosol] + H2O [cytosol] + Lead [cytosol] → ADP [cytosol] + H+ [cytosol] + Lead [extracellular space] + phosphate [cytosol]. Lead (Pb+2) ABC transporter, encoded by ERR2221220.contigs.RAST.CDS.1129 or ERR2221220.contigs.RAST.CDS.680 or ERR2221220.contigs.RAST.CDS.1933. MetaNetX MNXR94339.
- ATP [cytosol] + H2O [cytosol] + phosphate [extracellular space] → ADP [cytosol] + H+ [cytosol] + 2 phosphate [cytosol]. phosphate transport via ABC system (EC 3.6.3.27), encoded by ERR2221220.contigs.RAST.CDS.921 and ERR2221220.contigs.RAST.CDS.920 and ERR2221220.contigs.RAST.CDS.923 and ERR2221220.contigs.RAST.CDS.922. MetaNetX MNXR4293.
- 3 Sodium [extracellular space] + phosphate [extracellular space] → 3 Sodium [cytosol] + phosphate [cytosol]. PIt7ir, encoded by ERR2221220.contigs.RAST.CDS.928.
- ATP [cytosol] + H2O [cytosol] + (R)-Pantothenate [extracellular space] → ADP [cytosol] + H+ [cytosol] + phosphate [cytosol] + (R)-Pantothenate [cytosol]. Pantothenate transport via ECF transporter, no gene assigned.
- Sodium [extracellular space] + L-proline [extracellular space] ⇌ Sodium [cytosol] + L-proline [cytosol]. proline transporter, encoded by ERR2221220.contigs.RAST.CDS.260. MetaNetX MNXR4455.
- ATP [cytosol] + H2O [cytosol] + Putrescine [extracellular space] → ADP [cytosol] + H+ [cytosol] + phosphate [cytosol] + Putrescine [cytosol]. Putrescine-ABC transport (EC 3.6.3.31), encoded by ERR2221220.contigs.RAST.CDS.1278 and ERR2221220.contigs.RAST.CDS.1275 and unknown gene and ERR2221220.contigs.RAST.CDS.1276 and ERR2221220.contigs.RAST.CDS.1277 and unknown genes. MetaNetX MNXR29076.
- ATP [cytosol] + H2O [cytosol] + Pyridoxamine [extracellular space] → ADP [cytosol] + H+ [cytosol] + phosphate [cytosol] + Pyridoxamine [cytosol]. Pyridoxamine transport via ECF transporter, no gene assigned.
- ATP [cytosol] + H2O [cytosol] + Pyridoxine [extracellular space] → ADP [cytosol] + H+ [cytosol] + phosphate [cytosol] + Pyridoxine [cytosol]. Pyridoxine transport via ECF transporter, no gene assigned.
- ATP [cytosol] + H2O [cytosol] + Pyridoxal [extracellular space] → ADP [cytosol] + H+ [cytosol] + phosphate [cytosol] + Pyridoxal [cytosol]. Pyridoxal transport via ECF transporter, no gene assigned.
- H+ [extracellular space] + Riboflavin [extracellular space] ⇌ H+ [cytosol] + Riboflavin [cytosol]. riboflavin transport in via proton symport reversible, encoded by ERR2221220.contigs.RAST.CDS.656. MetaNetX MNXR4624.
- Phosphoenolpyruvate [cytosol] + Salicin [extracellular space] → Pyruvate [cytosol] + Salicin 6-phosphate [cytosol]. salicin transport via PEP:Pyr PTS, encoded by ERR2221220.contigs.RAST.CDS.861 and ERR2221220.contigs.RAST.CDS.862 and unknown genes. MetaNetX MNXR55898.
- Phosphoenolpyruvate [cytosol] + D-glucitol [extracellular space] → Pyruvate [cytosol] + D-Sorbitol 6-phosphate [cytosol]. D sorbitol transport via PEPPyr PTS, encoded by unknown gene and ERR2221220.contigs.RAST.CDS.861 and unknown gene and ERR2221220.contigs.RAST.CDS.862 and unknown gene. MetaNetX MNXR4785.
- H+ [extracellular space] + L-serine [extracellular space] ⇌ H+ [cytosol] + L-serine [cytosol]. L-serine reversible transport via proton symport, no gene assigned. MetaNetX MNXR104352.
- ATP [cytosol] + H2O [cytosol] + Siroheme [extracellular space] → ADP [cytosol] + H+ [cytosol] + phosphate [cytosol] + Siroheme [cytosol]. Siroheme transport via ABC system, no gene assigned.
- H+ [extracellular space] + sulfate [extracellular space] ⇌ H+ [cytosol] + sulfate [cytosol]. sulfate transport in via proton symport, no gene assigned. MetaNetX MNXR4870.
- ATP [cytosol] + H2O [cytosol] + Spermidine [extracellular space] → ADP [cytosol] + H+ [cytosol] + phosphate [cytosol] + Spermidine [cytosol]. spermidine transport via ABC system (EC 3.6.3.31), encoded by unknown genes and ERR2221220.contigs.RAST.CDS.1277 and ERR2221220.contigs.RAST.CDS.1276 and unknown gene and ERR2221220.contigs.RAST.CDS.1275 and ERR2221220.contigs.RAST.CDS.1278. MetaNetX MNXR29075.
- H+ [extracellular space] + Succinate [extracellular space] ⇌ H+ [cytosol] + Succinate [cytosol]. succinate transport via proton symport, no gene assigned. MetaNetX MNXR4949.
- Phosphoenolpyruvate [cytosol] + Sucrose [extracellular space] → Pyruvate [cytosol] + Sucrose 6-phosphate [cytosol]. sucrose transport via PEP:Pyr PTS (EC 2.7.1.69), encoded by ERR2221220.contigs.RAST.CDS.862 and unknown gene and ERR2221220.contigs.RAST.CDS.861 and unknown gene. MetaNetX MNXR4963.
- ATP [cytosol] + H2O [cytosol] + sulfate [extracellular space] → ADP [cytosol] + H+ [cytosol] + phosphate [cytosol] + sulfate [cytosol]. sulfate transport via ABC system (EC 3.6.3.25), encoded by ERR2221220.contigs.RAST.CDS.1889 and ERR2221220.contigs.RAST.CDS.1887 and ERR2221220.contigs.RAST.CDS.1890 and ERR2221220.contigs.RAST.CDS.1888. MetaNetX MNXR4968.
- H+ [cytosol] + Thiamin [extracellular space] ⇌ H+ [extracellular space] + Thiamin [cytosol]. Thiamine Transport in via Proton Antiport, no gene assigned. MetaNetX MNXR104829.
- Phosphoenolpyruvate [cytosol] + Trehalose [extracellular space] → Pyruvate [cytosol] + alpha,alpha-Trehalose 6-phosphate [cytosol]. trehalose transport via PEP:Pyr PTS (EC 2.7.1.69), encoded by unknown genes and ERR2221220.contigs.RAST.CDS.861 and ERR2221220.contigs.RAST.CDS.862. MetaNetX MNXR5126.
- ATP [cytosol] + H2O [cytosol] + thiosulfate(2-) [extracellular space] → ADP [cytosol] + H+ [cytosol] + phosphate [cytosol] + thiosulfate(2-) [cytosol]. thiosulfate transport via ABC system (EC 3.6.3.25), encoded by ERR2221220.contigs.RAST.CDS.1887 or ERR2221220.contigs.RAST.CDS.1890. MetaNetX MNXR5156.
- 3 Sodium [extracellular space] + thiosulfate(2-) [extracellular space] ⇌ 3 Sodium [cytosol] + thiosulfate(2-) [cytosol]. Thiosulfate Transport via Sodium Symport, no gene assigned. MetaNetX MNXR104967.
- H+ [extracellular space] + uracil [extracellular space] ⇌ H+ [cytosol] + uracil [cytosol]. uracil transport in via proton symport reversible, encoded by ERR2221220.contigs.RAST.CDS.1731. MetaNetX MNXR5294.
- ATP [cytosol] + H2O [cytosol] + Zinc [extracellular space] → ADP [cytosol] + H+ [cytosol] + phosphate [cytosol] + Zinc [cytosol]. zinc transport via ABC system (EC 3.6.3.5), encoded by ERR2221220.contigs.RAST.CDS.1776 and ERR2221220.contigs.RAST.CDS.1777 and ERR2221220.contigs.RAST.CDS.1778. MetaNetX MNXR5385.
- L-glutamate [extracellular space] + Sodium [extracellular space] → L-glutamate [cytosol] + Sodium [cytosol]. Major Facilitator (Mfs) Tcdb:2.A.18.6.3, encoded by ERR2221220.contigs.RAST.CDS.279.
- Chloride [extracellular space] ⇌ Chloride [cytosol]. Major Facilitator(MFS) TCDB:2.A.1.14.6, encoded by ERR2221220.contigs.RAST.CDS.276 or ERR2221220.contigs.RAST.CDS.1882. MetaNetX MNXR1218.
- ATP [cytosol] + Cob(I)alamin [extracellular space] + H2O [cytosol] → ADP [cytosol] + Cob(I)alamin [cytosol] + H+ [cytosol] + phosphate [cytosol]. Cob(1)alamin transport via ABC system (EC 3.6.3.33), no gene assigned. MetaNetX MNXR81871.
- Cob(I)alamin [cytosol] → Cob(I)alamin [extracellular space]. Cobalamin secretion, no gene assigned.
- ATP [cytosol] + Cu2+ [extracellular space] + H2O [cytosol] → ADP [cytosol] + Cu2+ [cytosol] + H+ [cytosol] + phosphate [cytosol]. Copper transport via ABC system (EC 3.6.3.4), encoded by ERR2221220.contigs.RAST.CDS.680 or ERR2221220.contigs.RAST.CDS.1933 or ERR2221220.contigs.RAST.CDS.1129. MetaNetX MNXR19990.
- ATP [cytosol] + Cu2+ [cytosol] + H2O [cytosol] → ADP [cytosol] + Cu2+ [extracellular space] + H+ [cytosol] + phosphate [cytosol]. Copper export via ATPase (EC 3.6.3, 3.6.3.4), encoded by ERR2221220.contigs.RAST.CDS.680 or ERR2221220.contigs.RAST.CDS.1933 or ERR2221220.contigs.RAST.CDS.1129. MetaNetX MNXR19990.
- potassium [extracellular space] ⇌ potassium [cytosol]. potassium transport via uniport reversible (facilitated diffusion), no gene assigned. MetaNetX MNXR3189.
- H+ [extracellular space] + potassium [cytosol] → H+ [cytosol] + potassium [extracellular space]. potassium proton antiporter irreversible, encoded by ERR2221220.contigs.RAST.CDS.504 or ERR2221220.contigs.RAST.CDS.1521 or (ERR2221220.contigs.RAST.CDS.503 or ERR2221220.contigs.RAST.CDS.1520).

Genes: ERR2221220.contigs.RAST.CDS.861, ERR2221220.contigs.RAST.CDS.862, ERR2221220.contigs.RAST.CDS.1823, ERR2221220.contigs.RAST.CDS.1821, ERR2221220.contigs.RAST.CDS.1822, ERR2221220.contigs.RAST.CDS.1397, ERR2221220.contigs.RAST.CDS.1570, ERR2221220.contigs.RAST.CDS.1933, ERR2221220.contigs.RAST.CDS.680, ERR2221220.contigs.RAST.CDS.1129, ERR2221220.contigs.RAST.CDS.498, ERR2221220.contigs.RAST.CDS.497, ERR2221220.contigs.RAST.CDS.427, ERR2221220.contigs.RAST.CDS.2136, ERR2221220.contigs.RAST.CDS.435, ERR2221220.contigs.RAST.CDS.863, ERR2221220.contigs.RAST.CDS.1118, ERR2221220.contigs.RAST.CDS.504, ERR2221220.contigs.RAST.CDS.1521, ERR2221220.contigs.RAST.CDS.503, ERR2221220.contigs.RAST.CDS.1520, ERR2221220.contigs.RAST.CDS.600, ERR2221220.contigs.RAST.CDS.599, ERR2221220.contigs.RAST.CDS.601, ERR2221220.contigs.RAST.CDS.242, ERR2221220.contigs.RAST.CDS.1427, ERR2221220.contigs.RAST.CDS.921, ERR2221220.contigs.RAST.CDS.920, ERR2221220.contigs.RAST.CDS.923, ERR2221220.contigs.RAST.CDS.922, ERR2221220.contigs.RAST.CDS.928, ERR2221220.contigs.RAST.CDS.260, ERR2221220.contigs.RAST.CDS.1278, ERR2221220.contigs.RAST.CDS.1275, ERR2221220.contigs.RAST.CDS.1276, ERR2221220.contigs.RAST.CDS.1277, ERR2221220.contigs.RAST.CDS.656, ERR2221220.contigs.RAST.CDS.1889, ERR2221220.contigs.RAST.CDS.1887, ERR2221220.contigs.RAST.CDS.1890, ERR2221220.contigs.RAST.CDS.1888, ERR2221220.contigs.RAST.CDS.1731, ERR2221220.contigs.RAST.CDS.1776, ERR2221220.contigs.RAST.CDS.1777, ERR2221220.contigs.RAST.CDS.1778, ERR2221220.contigs.RAST.CDS.279, ERR2221220.contigs.RAST.CDS.276, ERR2221220.contigs.RAST.CDS.1882